Organism: Magnolia biondii
Source: MapMan bin assignment (PLAZA 5.0)

Genes assigned to this bin (1):
- MBI19_g37992_MAGBIO

MapMan bin: RNA biosynthesis > transcriptional regulation > transcriptional repression > transcriptional repressor (NF-X1)
Identifier: 15.5.51.5
Parent bin: RNA biosynthesis > transcriptional regulation > transcriptional repression
